GDP-alpha-D-mannose biosynthesis in Blastomyces silverae

Class: Nucleotide-sugar biosynthesis. Proteins placed by automatic annotation (unreviewed entries).

Sub-pathway: alpha-D-mannose 1-phosphate from D-fructose 6-phosphate
Step 1 of 2: mannose-6-phosphate isomerase (EC 5.3.1.8). Genes: EMPG_13069 (A0A0H1BRL5)
  D-mannose 6-phosphate = D-fructose 6-phosphate [RHEA:12356]
Step 2 of 2: phosphomannomutase (EC 5.4.2.8). Genes: EMPG_16948 (A0A0H1B873)
  alpha-D-mannose 1-phosphate = D-mannose 6-phosphate [RHEA:11140]

Sub-pathway: GDP-alpha-D-mannose from alpha-D-mannose 1-phosphate (GTP route)
Step 1 of 1: mannose-1-phosphate guanylyltransferase (EC 2.7.7.13). Genes: EMPG_16748 (A0A0H1B8M9)
  alpha-D-mannose 1-phosphate + GTP + H(+) = GDP-alpha-D-mannose + diphosphate [RHEA:15229]
